EMBL GEMs Corynebacterium pollutisoli VDS: Anaplerotic Reactions
Organism: Corynebacterium pollutisoli VDS
8 reactions and 8 genes.
The model file names no subsystems; reactions are grouped by the subsystem or pathway that their identifiers have in BiGG, VMH, KEGG or MetaCyc, so a group may be only a fragment of its pathway.

1. Isocitrate lyase, EC 4.1.3.1
   Isocitrate -> Glyoxylate + Succinate  (cytosol)
   Genes: WP_085550066.1

2. Malate synthase, EC 2.3.3.9
   Acetyl-CoA + Glyoxylate + H2O -> CoA + H+ + L-Malate  (cytosol)
   Genes: WP_085550067.1

3. Malic enzyme (NAD), EC 1.1.1.39
   L-Malate + NAD+ -> CO2 + NADH + Pyruvate  (cytosol)
   Genes: WP_085550149.1

4. Malic enzyme (NADP), EC 1.1.1.40
   L-Malate + NADP+ -> CO2 + NADPH + Pyruvate  (cytosol)
   Genes: WP_085550149.1

5. Inorganic diphosphatase, EC 3.6.1.1
   H2O + Diphosphate -> H+ + 2 Phosphate  (cytosol)
   Genes: WP_085549338.1 or WP_085550322.1 or WP_085550596.1

6. Inorganic triphosphatase, EC 3.6.1.25
   H2O + Inorganic triphosphate -> H+ + Phosphate + Diphosphate  (cytosol)
   Genes: WP_085550596.1

7. Phosphoenolpyruvate carboxylase, EC 4.1.1.31
   CO2 + H2O + Phosphoenolpyruvate -> H+ + Oxaloacetate + Phosphate  (cytosol)
   Genes: WP_085549998.1

8. Phosphoenolpyruvate carboxykinase, EC 4.1.1.49
   ATP + Oxaloacetate -> ADP + CO2 + Phosphoenolpyruvate  (cytosol)
   Genes: WP_085549228.1

Genes: WP_085550066.1, WP_085550067.1, WP_085550149.1, WP_085549338.1, WP_085550322.1, WP_085550596.1, WP_085549998.1, WP_085549228.1